EMBL GEMs Enterococcus haemoperoxidus ATCC BAA 382: TCA cycle
Organism: Enterococcus haemoperoxidus ATCC BAA 382
3 reactions and 2 genes.
The model file names no subsystems; reactions are grouped by the subsystem or pathway that their identifiers have in BiGG, VMH, KEGG or MetaCyc, so a group may be only a fragment of its pathway.

1. Pyruvate carboxylase (PC), EC 6.4.1.1
   ATP + Bicarbonate + Pyruvate -> ADP + H+ + Oxaloacetate + Phosphate  (cytosol)
   Genes: WP_010761150.1

2. Pyruvate dehydrogenase (dihydrolipoamide dehydrogenase) reversible (PDHcr), EC 1.8.1.4
   NAD+ + Dihydrolipoamide -> H+ + NADH + Lipoamide  (cytosol)
   Genes: WP_010760823.1

3. Oxoglutarate dehydrogenase (lipoamide) (AKGDa), EC 1.2.4.2
   2-Oxoglutarate + H+ + Lipoamide <-> CO2 + S Succinyldihydrolipoamide  (cytosol)